A KEGG organism pathway
Organism: Oricola thermophila (Prokaryotes > Bacteria > Alphaproteobacteria > Oricola)
Derived from the reference map by orthology, which does not show that the pathway is active here.

[Reaction sequence 1]
(1) GDP-mannose => GDP-4-dehydro-6-deoxy-D-mannose. GDP-mannose <=> GDP-4-dehydro-6-deoxy-D-mannose + H2O (R00888, EC 4.2.1.47). Catalysed by GDPmannose 4,6-dehydratase: gmd (HTY61_10335).
(2) GDP-4-dehydro-6-deoxy-D-mannose => GDP-L-fucose. GDP-L-fucose + NADP+ <=> GDP-4-dehydro-6-deoxy-D-mannose + NADPH + H+ (R05692, EC 1.1.1.271). Catalysed by GDP-L-fucose synthase: HTY61_10340.

[Reaction sequence 2 (genes listed for only part of it)]
(1) D-Ribulose 5-phosphate <=> D-Arabinose 5-phosphate. D-Arabinose 5-phosphate <=> D-Ribulose 5-phosphate (R01530, EC 5.3.1.13). Catalysed by arabinose-5-phosphate isomerase: HTY61_19015.
(2) D-Arabinose 5-phosphate => 3-Deoxy-D-manno-octulosonate 8-phosphate. 3-Deoxy-D-manno-octulosonate 8-phosphate + Orthophosphate <=> Phosphoenolpyruvate + D-Arabinose 5-phosphate + H2O (R03254, EC 2.5.1.55). Catalysed by 2-dehydro-3-deoxyphosphooctonate aldolase (KDO 8-P synthase): kdsA (HTY61_06840).
(3) 3-Deoxy-D-manno-octulosonate 8-phosphate => 3-Deoxy-D-manno-octulosonate. Reaction R03350. No gene is listed for this step.
(4) 3-Deoxy-D-manno-octulosonate => CMP-3-deoxy-D-manno-octulosonate. CTP + 3-Deoxy-D-manno-octulosonate <=> Diphosphate + CMP-3-deoxy-D-manno-octulosonate (R03351, EC 2.7.7.38). Catalysed by 3-deoxy-manno-octulosonate cytidylyltransferase (CMP-KDO synthetase): HTY61_13805.

[Further reactions]
- D-Glucose 1-phosphate <=> CDP-glucose. CTP + D-Glucose 1-phosphate <=> Diphosphate + CDP-glucose (R00956, EC 2.7.7.33). Catalysed by glucose-1-phosphate cytidylyltransferase: HTY61_05475.
- UDP-2-acetamido-2-deoxy-alpha-D-ribo-hex-3-uluronate => UDP-2-acetamido-3-amino-2,3-dideoxy-alpha-D-glucuronate. UDP-2-acetamido-2-deoxy-alpha-D-ribo-hex-3-uluronate + L-Glutamate <=> UDP-2-acetamido-3-amino-2,3-dideoxy-alpha-D-glucuronate + 2-Oxoglutarate (R10141, EC 2.6.1.98). Catalysed by UDP-2-acetamido-2-deoxy-ribo-hexuluronate aminotransferase: HTY61_10075.
- dTDP-4-oxo-6-deoxy-D-glucose <=> dTDP-4-dehydro-beta-L-rhamnose (R06514, EC 5.1.3.13). Catalysed by dTDP-4-dehydrorhamnose 3,5-epimerase: rfbC (HTY61_05465).
- D-Glucose 1-phosphate <=> UDP-glucose. UTP + D-Glucose 1-phosphate <=> Diphosphate + UDP-glucose (R00289, EC 2.7.7.9). Catalysed by UTP--glucose-1-phosphate uridylyltransferase: galU (HTY61_10025).
- N-Acetyl-alpha-D-glucosamine 1-phosphate => UDP-N-acetyl-alpha-D-glucosamine. UTP + N-Acetyl-alpha-D-glucosamine 1-phosphate <=> Diphosphate + UDP-N-acetyl-alpha-D-glucosamine (R00416, EC 2.7.7.23). Catalysed by bifunctional UDP-N-acetylglucosamine pyrophosphorylase / glucosamine-1-phosphate N-acetyltransferase: glmU (HTY61_06485).

The pathway described above: O-Antigen nucleotide sugar biosynthesis - Oricola thermophila
KEGG pathway orm00541
Class: Metabolism > Glycan biosynthesis and metabolism

[Modules complete in this genome]
- GDP-L-Fuc biosynthesis, GDP-Man => GDP-L-Fuc (M01016)
